AGORA2 Parabacteroides distasonis ERR2221129: Glycolysis/gluconeogenesis
Organism: Parabacteroides distasonis ERR2221129
24 reactions and 31 genes.
Reactions are grouped by the subsystem they have in other AGORA2 strains.

- Water + Salicin 6-phosphate -> 2-(Hydroxymethyl)phenol + D-Glucose 6-phosphate in the cytoplasm. 6-phospho-beta-glucosidase (EC 3.2.1.86), no gene assigned. MetaNetX MNXR68225.
- D-Glucose 6-phosphate <-> beta-D-glucose 6-phosphate in the cytoplasm. alpha-D-Glucose 6-phosphate ketol-isomerase (EC 5.3.1.9), encoded by ERR2221129.contigs.RAST.CDS.1458 or ERR2221129.contigs.RAST.CDS.3280. MetaNetX MNXR69084.
- beta-D-glucose 6-phosphate <-> D-Fructose 6-phosphate in the cytoplasm. beta-D-Glucose 6-phosphate ketol-isomerase (EC 5.3.1.9), encoded by ERR2221129.contigs.RAST.CDS.1458 or ERR2221129.contigs.RAST.CDS.3280. MetaNetX MNXR82946.
- ATP + D-Fructose 6-phosphate -> ADP + D-Fructose 1,6-bisphosphate + proton in the cytoplasm. Phosphofructokinase (EC 2.7.1.11), encoded by ERR2221129.contigs.RAST.CDS.1075 or ERR2221129.contigs.RAST.CDS.2509. MetaNetX MNXR102507.
- D-Fructose 1,6-bisphosphate <-> Dihydroxyacetone phosphate + Glyceraldehyde 3-phosphate in the cytoplasm. Fructose-Bisphosphate Aldolase (EC 4.1.2.13), encoded by ERR2221129.contigs.RAST.CDS.682 or ERR2221129.contigs.RAST.CDS.3581. Rhea 14732; KEGG R01068; MetaNetX MNXR99459.
- Dihydroxyacetone phosphate <-> Glyceraldehyde 3-phosphate in the cytoplasm. Triose-Phosphate Isomerase (EC 5.3.1.1), encoded by ERR2221129.contigs.RAST.CDS.3232. KEGG R01015; MetaNetX MNXR104918.
- Glyceraldehyde 3-phosphate + Nicotinamide adenine dinucleotide + hydrogenphosphate <-> 3-Phospho-D-glyceroyl phosphate + proton + Nicotinamide adenine dinucleotide - reduced in the cytoplasm. Glyceraldehyde-3-Phosphate Dehydrogenase (EC 1.2.1.12, 1.2.1.59), encoded by ERR2221129.contigs.RAST.CDS.3414. Rhea 10303; KEGG R01061; MetaNetX MNXR100040.
- 3-Phospho-D-glycerate + ATP <-> 3-Phospho-D-glyceroyl phosphate + ADP in the cytoplasm. Phosphoglycerate Kinase (EC 2.7.2.3), encoded by ERR2221129.contigs.RAST.CDS.2852. Rhea 14804; KEGG R01512; MetaNetX MNXR102538.
- D-Fructose 1,6-bisphosphate + Water -> D-Fructose 6-phosphate + hydrogenphosphate in the cytoplasm. Fructose-Bisphosphatase (EC 3.1.3.11), encoded by ERR2221129.contigs.RAST.CDS.4638. MetaNetX MNXR99465.
- D-Glucose 6-phosphate <-> D-Fructose 6-phosphate in the cytoplasm. Glucose-6-Phosphate Isomerase (EC 5.3.1.9), encoded by ERR2221129.contigs.RAST.CDS.1458 or ERR2221129.contigs.RAST.CDS.3280. MetaNetX MNXR102535.
- beta D-Glucose 1-phosphate <-> beta-D-glucose 6-phosphate in the cytoplasm. phosphoglucomutase (EC 5.4.2.2), encoded by ERR2221129.contigs.RAST.CDS.3278. MetaNetX MNXR6562.
- D-Glucose 1-phosphate <-> D-Glucose 6-phosphate in the cytoplasm. Phosphoglucomutase (EC 5.4.2.2, 5.4.2.5, 5.4.2.8), encoded by ERR2221129.contigs.RAST.CDS.4620. KEGG R08639; MetaNetX MNXR102548.
- Acetate + ATP + Coenzyme A -> Acetyl-CoA + AMP + Diphosphate in the cytoplasm. Acetyl Coenzyme A Synthetase (EC 6.2.1.1), no gene assigned. Rhea 23179; KEGG R00235; MetaNetX MNXR95413.
- S-Acetyldihydrolipoamide + Coenzyme A <-> Acetyl-CoA + dihydrolipoamide in the cytoplasm. pyruvate dehydrogenase (dihydrolipoamide) reversible (EC 2.3.1.12), encoded by ERR2221129.contigs.RAST.CDS.2839. MetaNetX MNXR55828.
- dihydrolipoamide + Nicotinamide adenine dinucleotide -> proton + lipoamide + Nicotinamide adenine dinucleotide - reduced in the cytoplasm. pyruvate dehydrogenase (dihydrolipoamide dehydrogenase) (EC 1.8.1.4), encoded by ERR2221129.contigs.RAST.CDS.4338 or ERR2221129.contigs.RAST.CDS.2837 or ERR2221129.contigs.RAST.CDS.2880. MetaNetX MNXR55548.
- D-Glycerate 2-phosphate <-> Water + Phosphoenolpyruvate in the cytoplasm. Enolase (EC 4.2.1.11), encoded by ERR2221129.contigs.RAST.CDS.3908. Rhea 10167; KEGG R00658; MetaNetX MNXR97932.
- ADP + proton + Phosphoenolpyruvate -> ATP + Pyruvate in the cytoplasm. Pyruvate Kinase (EC 2.7.1.40), encoded by ERR2221129.contigs.RAST.CDS.1449. Rhea 18160; KEGG R00200; MetaNetX MNXR103371.
- ATP + hydrogenphosphate + Pyruvate -> AMP + proton + Phosphoenolpyruvate + Diphosphate in the cytoplasm. Pyruvate,phosphate dikinase. (EC 2.7.9.1), encoded by ERR2221129.contigs.RAST.CDS.1430. MetaNetX MNXR4389.
- ATP + Water + Pyruvate -> AMP + 2 proton + Phosphoenolpyruvate + hydrogenphosphate in the cytoplasm. phosphoenolpyruvate synthase (EC 2.7.9.2), encoded by ERR2221129.contigs.RAST.CDS.2432. MetaNetX MNXR4414.
- beta D-glucose <-> D-glucose in the cytoplasm. aldose 1-epimerase (glucose), reversible (EC 5.1.3.3), encoded by ERR2221129.contigs.RAST.CDS.1066 or ERR2221129.contigs.RAST.CDS.1749 or ERR2221129.contigs.RAST.CDS.2499. MetaNetX MNXR93728.
- ATP + D-glucose -> ADP + D-Glucose 6-phosphate + proton in the cytoplasm. Hexokinase (D-Glucose:ATP) (EC 2.7.1.1, 2.7.1.2), encoded by ERR2221129.contigs.RAST.CDS.1787 or ERR2221129.contigs.RAST.CDS.1977 or ERR2221129.contigs.RAST.CDS.1669 or ERR2221129.contigs.RAST.CDS.1459 or ERR2221129.contigs.RAST.CDS.3033 or ERR2221129.contigs.RAST.CDS.609. Rhea 17828; KEGG R00299; MetaNetX MNXR100612.
- ATP + beta D-glucose -> ADP + beta-D-glucose 6-phosphate + proton in the cytoplasm. ATPD-glucose 6-phosphotransferase (EC 2.7.1.1), encoded by ERR2221129.contigs.RAST.CDS.3033 or ERR2221129.contigs.RAST.CDS.1459 or ERR2221129.contigs.RAST.CDS.1977 or ERR2221129.contigs.RAST.CDS.1787 or ERR2221129.contigs.RAST.CDS.1669 or ERR2221129.contigs.RAST.CDS.609. MetaNetX MNXR5673.
- ATP + D-Tagatose 6-phosphate -> ADP + proton + D-Tagatose 1,6-biphosphate in the cytoplasm. Phosphofructokinase (EC 2.7.1.11), encoded by ERR2221129.contigs.RAST.CDS.2509 or ERR2221129.contigs.RAST.CDS.1075. MetaNetX MNXR4173.
- D-Glycerate 2-phosphate <-> 3-Phospho-D-glycerate in the cytoplasm. Phosphoglycerate Mutase (EC 5.4.2.1, 5.4.2.11, 5.4.2.12), encoded by ERR2221129.contigs.RAST.CDS.2211 or ERR2221129.contigs.RAST.CDS.3186. Rhea 15904; KEGG R01518; MetaNetX MNXR102547.

Genes: ERR2221129.contigs.RAST.CDS.3908, ERR2221129.contigs.RAST.CDS.682, ERR2221129.contigs.RAST.CDS.3581, ERR2221129.contigs.RAST.CDS.4638, ERR2221129.contigs.RAST.CDS.1458, ERR2221129.contigs.RAST.CDS.3280, ERR2221129.contigs.RAST.CDS.1066, ERR2221129.contigs.RAST.CDS.1749, ERR2221129.contigs.RAST.CDS.2499, ERR2221129.contigs.RAST.CDS.3414, ERR2221129.contigs.RAST.CDS.1787, ERR2221129.contigs.RAST.CDS.1977, ERR2221129.contigs.RAST.CDS.1669, ERR2221129.contigs.RAST.CDS.1459, ERR2221129.contigs.RAST.CDS.3033, ERR2221129.contigs.RAST.CDS.609, ERR2221129.contigs.RAST.CDS.2839, ERR2221129.contigs.RAST.CDS.4338, ERR2221129.contigs.RAST.CDS.2837, ERR2221129.contigs.RAST.CDS.2880, ERR2221129.contigs.RAST.CDS.1075, ERR2221129.contigs.RAST.CDS.2509, ERR2221129.contigs.RAST.CDS.2852, ERR2221129.contigs.RAST.CDS.2211, ERR2221129.contigs.RAST.CDS.3186, ERR2221129.contigs.RAST.CDS.4620, ERR2221129.contigs.RAST.CDS.3278, ERR2221129.contigs.RAST.CDS.1430, ERR2221129.contigs.RAST.CDS.2432, ERR2221129.contigs.RAST.CDS.1449, ERR2221129.contigs.RAST.CDS.3232